TRNA-queuosine biosynthesis in Pseudorhodoplanes sinuspersici

Class: tRNA modification. Proteins placed by automatic annotation (unreviewed entries).

Member: preQ1 synthase (EC 1.7.1.13). Genes: queF (CAK95_23115, A0A1W6ZWC2)
  7-aminomethyl-7-carbaguanine + 2 NADP(+) = 7-cyano-7-carbaguanine + 2 NADPH + 3 H(+) [RHEA:13409]
Member: tRNA-guanosine(34) preQ1 transglycosylase (EC 2.4.2.29). Genes: tgt (CAK95_22245, A0A1W6ZW41)
  7-aminomethyl-7-carbaguanine + guanosine(34) in tRNA = 7-aminomethyl-7-carbaguanosine(34) in tRNA + guanine [RHEA:24104]
Member: S-adenosylmethionine:tRNA ribosyltransferase-isomerase (EC 2.4.99.17). Genes: queA (CAK95_22240, A0A1W6ZVW6)
  7-aminomethyl-7-carbaguanosine(34) in tRNA + S-adenosyl-L-methionine = epoxyqueuosine(34) in tRNA + adenine + L-methionine + 2 H(+) [RHEA:32155]
Member: epoxyqueuosine reductase (EC 1.17.99.6). Genes: queH (CAK95_13570, A0A1W6ZRU8)
  epoxyqueuosine(34) in tRNA + AH2 = queuosine(34) in tRNA + A + H2O [RHEA:32159]
